# Valine, leucine and isoleucine biosynthesis - Corynebacterium guangdongense
KEGG pathway cgf00290
Organism: Corynebacterium guangdongense (Prokaryotes > Bacteria > Actinomycetota > Corynebacterium)
Genes are placed on KEGG's reference pathway by orthology. The organism may not use every step.
Class: Metabolism > Amino acid metabolism

[Valine/isoleucine biosynthesis, pyruvate => valine / 2-oxobutanoate => isoleucine (module M00019, complete in this genome)]
(1) Pyruvate => (S)-2-Acetolactate. (S)-2-Acetolactate + CO2 <=> 2 Pyruvate (R00226, EC 2.2.1.6). Catalysed by acetolactate synthase I/II/III large subunit: ilvB1 (CGUA_05820); acetolactate synthase I/III small subunit: ilvH (CGUA_05825).
(2) (S)-2-Acetolactate <=> 3-Hydroxy-3-methyl-2-oxobutanoic acid (R05071, EC 1.1.1.86). Catalysed by ketol-acid reductoisomerase: ilvC (CGUA_05830).
(3) 3-Hydroxy-3-methyl-2-oxobutanoic acid <=> (R)-2,3-Dihydroxy-3-methylbutanoate. (R)-2,3-Dihydroxy-3-methylbutanoate + NADP+ <=> 3-Hydroxy-3-methyl-2-oxobutanoic acid + NADPH + H+ (R04440, EC 1.1.1.86). Catalysed by ketol-acid reductoisomerase: ilvC.
  Alternative to steps 2-3: (S)-2-Acetolactate => (R)-2,3-Dihydroxy-3-methylbutanoate. (R)-2,3-Dihydroxy-3-methylbutanoate + NADP+ <=> (S)-2-Acetolactate + NADPH + H+ (R04439, EC 1.1.1.86). Catalysed by ketol-acid reductoisomerase: ilvC.
(4) (R)-2,3-Dihydroxy-3-methylbutanoate => 3-Methyl-2-oxobutanoic acid. (R)-2,3-Dihydroxy-3-methylbutanoate <=> 3-Methyl-2-oxobutanoic acid + H2O (R04441, EC 4.2.1.9). Catalysed by dihydroxy-acid dehydratase: ilvD (CGUA_11065).
(5) 3-Methyl-2-oxobutanoic acid => L-Valine. L-Valine + 2-Oxoglutarate <=> 3-Methyl-2-oxobutanoic acid + L-Glutamate (R01214, EC 2.6.1.42). Catalysed by branched-chain amino acid aminotransferase: ilvE (CGUA_08890).
(6) New starting compound: 2-Oxobutanoate => (S)-2-Aceto-2-hydroxybutanoate. Pyruvate + 2-Oxobutanoate <=> (S)-2-Aceto-2-hydroxybutanoate + CO2 (R08648, EC 2.2.1.6). Catalysed by acetolactate synthase I/II/III large subunit: ilvB1; acetolactate synthase I/III small subunit: ilvH.
(7) (S)-2-Aceto-2-hydroxybutanoate <=> (R)-3-Hydroxy-3-methyl-2-oxopentanoate (R05069, EC 1.1.1.86). Catalysed by ketol-acid reductoisomerase: ilvC.
(8) (R)-3-Hydroxy-3-methyl-2-oxopentanoate <=> (R)-2,3-Dihydroxy-3-methylpentanoate. (R)-2,3-Dihydroxy-3-methylpentanoate + NADP+ <=> (R)-3-Hydroxy-3-methyl-2-oxopentanoate + NADPH + H+ (R05068, EC 1.1.1.86). Catalysed by ketol-acid reductoisomerase: ilvC.
(9) (R)-2,3-Dihydroxy-3-methylpentanoate => (S)-3-Methyl-2-oxopentanoic acid. (R)-2,3-Dihydroxy-3-methylpentanoate <=> (S)-3-Methyl-2-oxopentanoic acid + H2O (R05070, EC 4.2.1.9). Catalysed by dihydroxy-acid dehydratase: ilvD.
(10) (S)-3-Methyl-2-oxopentanoic acid => L-Isoleucine. L-Isoleucine + 2-Oxoglutarate <=> (S)-3-Methyl-2-oxopentanoic acid + L-Glutamate (R02199, EC 2.6.1.42). Catalysed by branched-chain amino acid aminotransferase: ilvE.

[Leucine biosynthesis, 2-oxoisovalerate => 2-oxoisocaproate (module M00432, complete in this genome)]
(1) 3-Methyl-2-oxobutanoic acid + Acetyl-CoA => alpha-Isopropylmalate. alpha-Isopropylmalate + CoA <=> Acetyl-CoA + 3-Methyl-2-oxobutanoic acid + H2O (R01213, EC 2.3.3.13). Catalysed by 2-isopropylmalate synthase: leuA (CGUA_00985).
(2) alpha-Isopropylmalate <=> (2R,3S)-3-Isopropylmalate. alpha-Isopropylmalate <=> 2-Isopropylmaleate + H2O (R03968, EC 4.2.1.33). Catalysed by 3-isopropylmalate/(R)-2-methylmalate dehydratase large subunit: leuC (CGUA_06005); 3-isopropylmalate/(R)-2-methylmalate dehydratase small subunit: leuD (CGUA_06010). Then: (2R,3S)-3-Isopropylmalate <=> 2-Isopropylmaleate + H2O (R04001, EC 4.2.1.33). Catalysed by 3-isopropylmalate/(R)-2-methylmalate dehydratase large subunit: leuC; 3-isopropylmalate/(R)-2-methylmalate dehydratase small subunit: leuD.
(3) (2R,3S)-3-Isopropylmalate => 4-Methyl-2-oxopentanoate. (2R,3S)-3-Isopropylmalate + NAD+ <=> (2S)-2-Isopropyl-3-oxosuccinate + NADH + H+ (R04426, EC 1.1.1.85). Catalysed by 3-isopropylmalate dehydrogenase: leuB (CGUA_05865). Then: 4-Methyl-2-oxopentanoate + CO2 <=> (2S)-2-Isopropyl-3-oxosuccinate (R01652). Non-enzymatic.

[Isoleucine biosynthesis, pyruvate => 2-oxobutanoate (module M00535, partly present)]
(1) Pyruvate => (R)-2-Methylmalate. Reaction R07399. No gene is listed for this step.
(2) (R)-2-Methylmalate => 2-Methylmaleate. (R)-2-Methylmalate <=> 2-Methylmaleate + H2O (R03896, EC 4.2.1.35). Catalysed by 3-isopropylmalate/(R)-2-methylmalate dehydratase large subunit: leuC; 3-isopropylmalate/(R)-2-methylmalate dehydratase small subunit: leuD.
(3) 2-Methylmaleate => D-erythro-3-Methylmalate. 2-Methylmaleate + H2O <=> D-erythro-3-Methylmalate (R03898, EC 4.2.1.35). Catalysed by 3-isopropylmalate/(R)-2-methylmalate dehydratase large subunit: leuC; 3-isopropylmalate/(R)-2-methylmalate dehydratase small subunit: leuD.
(4) D-erythro-3-Methylmalate => 2-Oxobutanoate. 2-Oxobutanoate + CO2 + NADH + H+ <=> D-erythro-3-Methylmalate + NAD+ (R00994, EC 1.1.1.85). Catalysed by 3-isopropylmalate dehydrogenase: leuB.

[Further reactions]
  L-Threonine => 2-Oxobutanoate. L-Threonine <=> 2-Oxobutanoate + Ammonia (R00996, EC 4.3.1.19). Catalysed by threonine dehydratase: ilvA (CGUA_08570).
  3-Methyl-2-oxobutanoic acid <=> L-Valine. L-Valine + Pyruvate <=> 3-Methyl-2-oxobutanoic acid + L-Alanine (R01215, EC 2.6.1.66). Catalysed by alanine-synthesizing transaminase: alaA (CGUA_12190).
  L-Leucine <=> 4-Methyl-2-oxopentanoate. L-Leucine + 2-Oxoglutarate <=> 4-Methyl-2-oxopentanoate + L-Glutamate (R01090, EC 2.6.1.42). Catalysed by branched-chain amino acid aminotransferase: ilvE.

[Modules complete in this genome]
  Valine/isoleucine biosynthesis, pyruvate => valine / 2-oxobutanoate => isoleucine (M00019)
  Isoleucine biosynthesis, threonine => 2-oxobutanoate => isoleucine (M00570)
  Leucine biosynthesis, 2-oxoisovalerate => 2-oxoisocaproate (M00432)
